Glycerophospholipid metabolism in Rohdeia mirabilis

Class: Membrane lipid metabolism. Proteins placed by automatic annotation (unreviewed entries).

Member: glycerol-3-phosphate dehydrogenase [NAD(P)(+)] (EC 1.1.1.94); glycerol-3-phosphate dehydrogenase (NAD(+)) (EC 1.1.1.8). Genes: gpsA (Pla163_11990, A0A518CY17)
  sn-glycerol 3-phosphate + NAD(+) = dihydroxyacetone phosphate + NADH + H(+) [RHEA:11092]
  sn-glycerol 3-phosphate + NADP(+) = dihydroxyacetone phosphate + NADPH + H(+) [RHEA:11096]
